# Novobiocin biosynthesis - Thermococcus paralvinellae
KEGG pathway ths00401
Organism: Thermococcus paralvinellae (Prokaryotes > Archaea > Methanobacteriota > Thermococcus)
The steps and any description are KEGG's general ones. This genome's genes are matched to them by orthology.
Class: Metabolism > Biosynthesis of other secondary metabolites

[Reactions]
  L-Tyrosine <=> 3-(4-Hydroxyphenyl)pyruvate. L-Tyrosine + 2-Oxoglutarate <=> 3-(4-Hydroxyphenyl)pyruvate + L-Glutamate (R00734, EC 2.6.1.1, 2.6.1.9). Catalysed by aspartate aminotransferase: TES1_0491, TES1_1311; histidinol-phosphate aminotransferase: TES1_0928, TES1_0983, TES1_0513.
  Prephenate => 3-(4-Hydroxyphenyl)pyruvate. Prephenate + NAD+ <=> 3-(4-Hydroxyphenyl)pyruvate + CO2 + NADH + H+ (R01728, EC 1.3.1.12). Catalysed by prephenate dehydrogenase: TES1_0492.
